Thiamine biosynthesis in Halobacteroides halobius DSM 5150

Genome GCF_000328625.1 (Clostridia); 8 of 11 orthologous groups present.

- ThiC, 4-amino-2-methyl-5-hydroxymethylpyrimidine (HMP) synthase ThiC (COG0422; EC 4.1.99.17): HALHA_RS03835 (WP_015326480.1, 428 aa)
- ThiD, Hydroxymethylpyrimidine/phosphomethylpyrimidine kinase (COG0351; EC 2.7.1.49;EC 2.7.4.7): HALHA_RS03830 (WP_015326479.1, 262 aa)
- ThiS, Sulfur carrier protein ThiS (COG2104): HALHA_RS06425 (WP_015326973.1, 66 aa), HALHA_RS11470 (WP_015327932.1, 70 aa)
- ThiE, Thiamine monophosphate synthase (COG0352; EC 2.5.1.3): HALHA_RS06445 (WP_015326977.1, 209 aa)
- ThiI, Adenylyl- and sulfurtransferase ThiI (COG0301; EC 2.8.1.4): HALHA_RS06645 (WP_015327018.1, 395 aa)
- ThiG, Thiazole synthase ThiGH, ThiG subunit (COG2022; EC 2.8.1.10): HALHA_RS06430 (WP_015326974.1, 256 aa)
- ThiH, 2-iminoacetate synthase ThiH (COG1060; EC 4.1.99.19): HALHA_RS06435 (WP_015326975.1, 366 aa), HALHA_RS11515 (WP_015327941.1, 362 aa), HALHA_RS11520 (WP_015327942.1, 327 aa), HALHA_RS12850 (WP_015328208.1, 461 aa)
- ThiN, Thiamine pyrophosphokinase (COG1564; EC 2.7.6.2): HALHA_RS06385 (WP_015326965.1, 216 aa)
Not found in this genome: ThiL (COG0611), ThiM (COG2145), ThiR (COG1992)
